Ascorbate and aldarate metabolism in Citrobacter telavivensis
Subsystem of 2653933.3 (emmamglass/ProbioticsAndWomensHealth), a genome-scale metabolic model of Citrobacter telavivensis. It holds 8 reactions and 29 genes.
The model file names no subsystems; reactions are grouped by the subsystem or pathway that their identifiers have in BiGG, VMH, KEGG or MetaCyc, so a group may be only a fragment of its pathway.
The model names genes by KEGG entries, such as spd:SPD_1959. These are probably homologs, not this organism's own genes.

1. rxn07486, EC 2.7.1.69
   L-Ascorbate + Protein N-pros-phosphohistidine ⇌ L-Ascorbate 6-phosphate + Protein histidine  (cytosol)
   Genes: spd:SPD_1959 or cama:F384_12280 or cfar:CI104_17620 or spn:SP_2037 or cama:F384_01725 or ppy:PPE_03460 or cama:F384_21130 or cama:F384_12290 or cbra:A6J81_08280 or cfar:CI104_24340 or caf:AL524_03970 or bcir:C2I06_15950 or cbra:A6J81_08275 or cama:F384_01720 or caf:AL524_20920 or spn:SP_2038 or cfar:CI104_08970

2. L-ascorbate 6-phosphate lactonase, EC 3.1.1.-
   H2O + L-Ascorbate 6-phosphate ⇌ 3-keto-L-gulonate-6-phosphate  (cytosol)
   Genes: saci:Sinac_5692

3. L-Galactose:Nad+ 1-Oxidoreductase, EC 1.1.1.122, 1.1.1.316
   L-Galactose + NAD ⇌ L-Galactono-1,4-lactone + NADH + H+  (cytosol)
   Genes: paeq:R50912_12900 or hadh:FRZ61_39140 or cfar:CI104_00345 or bri:FDF13_08190

4. D-galactarate hydro-lyase, EC 4.2.1.42
   D-Mucic acid → 5-Dehydro-4-deoxy-D-glucarate + H2O  (cytosol)
   Genes: svl:Strvi_5174 or gob:Gobs_2394 or cama:F384_17190 or cfar:CI104_13290

5. 5-Dehydro-4-deoxy-D-glucarate tartronate-semialdehyde-lyase, EC 4.1.2.20
   5-Dehydro-4-deoxy-D-glucarate ⇌ Tartronate semialdehyde + Pyruvate  (cytosol)
   Genes: cama:F384_17180

6. rxn02346, EC 4.1.2.20
   Pyruvate + Tartronate semialdehyde ⇌ 2-Dehydro-3-deoxy-D-glucarate  (cytosol)
   Genes: cama:F384_17180

7. D-glucarate hydro-lyase, EC 4.2.1.40
   D-Glucarate ⇌ H2O + 2-Dehydro-3-deoxy-D-glucarate  (cytosol)
   Genes: cama:F384_15105 or dzc:W909_16010

8. D-Glucarate hydro-lyase, EC 4.2.1.40
   D-Glucarate ⇌ H2O + 5-Dehydro-4-deoxy-D-glucarate  (cytosol)
   Genes: cama:F384_15105 or dzc:W909_16010